Pathway: Biosynthesis of enediyne antibiotics - Streptomyces camelliae
KEGG pathway scaj01059
Organism: Streptomyces camelliae (Prokaryotes > Bacteria > Actinomycetota > Streptomyces)
The steps and any description are KEGG's general ones. This genome's genes are matched to them by orthology.
Class: Metabolism > Metabolism of terpenoids and polyketides

[Reactions]
2-Hydroxy-5-methyl-1-naphthoate => 2,7-Dihydroxy-5-methyl-1-naphthoate. 2-Hydroxy-5-methyl-1-naphthoate + 2 Reduced ferredoxin + 2 H+ + Oxygen <=> 2,7-Dihydroxy-5-methyl-1-naphthoate + 2 Oxidized ferredoxin + H2O (R10796, EC 1.14.15.31). Catalysed by 2-hydroxy-5-methyl-1-naphthoate 7-hydroxylase: O1G22_01660, O1G22_04490.
Malonyl-CoA => 6-Methylsalicylate. Acetyl-CoA + 3 Malonyl-CoA + NADPH + H+ <=> 6-Methylsalicylate + 4 CoA + 3 CO2 + NADP+ + H2O (R07253, EC 2.3.1.165). Catalysed by 6-methylsalicylic acid synthase: O1G22_20285.
